Organism: Galdieria sulphuraria
Source: MapMan bin assignment (Mercator4 X4, Ensembl Plants 39)

Genes assigned to this bin (2):
- Gasu_57240 (tRNA (adenine-N1-)-methyltransferase)
- Gasu_60780 (tRNA (adenine-N1-)-methyltransferase)

MapMan bin: RNA processing > RNA modification > rRNA/tRNA methylation > TRM61-TRM6 tRNA adenosine-methyltransferase complex > TRM61 component
Identifier: 16.7.7.7.1
Parent bin: RNA processing > RNA modification > rRNA/tRNA methylation > TRM61-TRM6 tRNA adenosine-methyltransferase complex
